L-leucine biosynthesis in Lacrimispora algidixylanolytica

Class: Amino-acid biosynthesis. Proteins placed by automatic annotation (unreviewed entries).

Sub-pathway: L-leucine from 3-methyl-2-oxobutanoate
Step 1 of 4: 2-isopropylmalate synthase (EC 2.3.3.13). Genes: leuA (BET01_00540, A0A419TBP7)
  3-methyl-2-oxobutanoate + acetyl-CoA + H2O = (2S)-2-isopropylmalate + CoA + H(+) [RHEA:21524]
Step 2 of 4: 3-isopropylmalate dehydratase (EC 4.2.1.33). Genes: leuC (BET01_11370, A0A419SS67), leuD (BET01_11375, A0A419SSF2)
  (2R,3S)-3-isopropylmalate = (2S)-2-isopropylmalate [RHEA:32287]
Step 3 of 4: 3-isopropylmalate dehydrogenase (EC 1.1.1.85). Genes: leuB (BET01_17375, A0A419T544)
  (2R,3S)-3-isopropylmalate + NAD(+) = 4-methyl-2-oxopentanoate + CO2 + NADH [RHEA:32271]
Step 4 of 4: branched-chain-amino-acid transaminase (EC 2.6.1.42). Genes: BET01_10515 (A0A419SU00)
  L-valine + 2-oxoglutarate = 3-methyl-2-oxobutanoate + L-glutamate [RHEA:24813]
  L-leucine + 2-oxoglutarate = 4-methyl-2-oxopentanoate + L-glutamate [RHEA:18321]
  L-isoleucine + 2-oxoglutarate = (S)-3-methyl-2-oxopentanoate + L-glutamate [RHEA:24801]
